Organism: Rodentibacter heidelbergensis. Proteins placed by automatic annotation (unreviewed entries).

Member: phosphatidylglycerol--prolipoprotein diacylglyceryl transferase (EC 2.5.1.145). Genes: lgt (BKK48_02830, A0A1V3IBV1)
  L-cysteinyl-[prolipoprotein] + a 1,2-diacyl-sn-glycero-3-phospho-(1'-sn-glycerol) = an S-1,2-diacyl-sn-glyceryl-L-cysteinyl-[prolipoprotein] + sn-glycerol 1-phosphate + H(+) [RHEA:56712]

Pathway: lipoprotein biosynthesis (diacylglyceryl transfer) (protein modification) in Rodentibacter heidelbergensis.
